Organism: Lutzomyia longipalpis. Proteins placed by automatic annotation (unreviewed entries).

Member: cholesterol 7-desaturase (EC 1.14.19.21). Genes: LLOJ001813 (A0A1B0CC33)
  cholesterol + NADH + O2 + H(+) = 7-dehydrocholesterol + NAD(+) + 2 H2O [RHEA:51644]
  cholesterol + NADPH + O2 + H(+) = 7-dehydrocholesterol + NADP(+) + 2 H2O [RHEA:45024]

Pathway: dafachronic acid biosynthesis (steroid hormone biosynthesis) in Lutzomyia longipalpis.
